One subsystem of EMBL GEMs Alkaliphilus oremlandii OhILAs, a genome-scale metabolic model of Alkaliphilus oremlandii OhILAs: 98 reactions and 15 genes.
The model file names no subsystems; reactions are grouped by the subsystem or pathway that their identifiers have in BiGG, VMH, KEGG or MetaCyc, so a group may be only a fragment of its pathway.

1. 2-acyl-glycerophospho-ethanolamine acyltransferase (n-C14:1)
   2-Acyl-sn-glycero-3-phosphoethanolamine (n-C14:1) + ATP + Tetradecenoate (n-C14:1) => AMP + Phosphatidylethanolamine (ditetradec-7-enoyl, n-C14:1) + Diphosphate  (cytosol)

2. 2-acyl-glycerophospho-glycerol acyltransferase (n-C16:0)
   2-Acyl-sn-glycero-3-phosphoglycerol (n-C16:0) + ATP + Hexadecanoate (n-C16:0) => AMP + Phosphatidylglycerol (dihexadecanoyl, n-C16:0) + Diphosphate  (cytosol)

3. Aldose reductase (acetol)
   Acetol + H+ + NADH => (R)-Propane-1,2-diol + NAD+  (cytosol)
   Genes: WP_012160146.1

4. Diacylglycerol kinase (n-C12:0)
   1,2-Diacyl-sn-glycerol (didodecanoyl, n-C12:0) + ATP => ADP + H+ + 1,2-didodecanoyl-sn-glycerol 3-phosphate  (cytosol)
   Genes: WP_012159042.1 or WP_012159107.1

5. CDP-diacylglycerol synthetase (n-C12:0), EC 2.7.7.41
   CTP + H+ + 1,2-didodecanoyl-sn-glycerol 3-phosphate => CDP-1,2-didodecanoylglycerol + Diphosphate  (cytosol)
   Genes: WP_012159373.1 or WP_083757141.1

6. Phosphatidylglycerol synthase (n-C12:0), EC 2.7.8.5
   CDP-1,2-didodecanoylglycerol + Glycerol 3-phosphate => CMP + H+ + Phosphatidylglycerophosphate (didodecanoyl, n-C12:0)  (cytosol)
   Genes: WP_012159396.1 or WP_012159884.1 or WP_041719421.1

7. Phosphatidylglycerol phosphate phosphatase (n-C14:0), EC 3.1.3.27
   H2O + Phosphatidylglycerophosphate (didodecanoyl, n-C12:0) => Phosphatidylglycerol (didodecanoyl, n-C12:0) + Phosphate  (cytosol)

8. Phosphatidylserine syntase (n-C12:0), EC 2.7.8.8
   CDP-1,2-didodecanoylglycerol + L-Serine => CMP + H+ + Phosphatidylserine (didodecanoyl, n-C12:0)  (cytosol)
   Genes: WP_012158593.1

9. Phosphatidylserine decarboxylase (n-C12:0), EC 4.1.1.65
   H+ + Phosphatidylserine (didodecanoyl, n-C12:0) => CO2 + Phosphatidylethanolamine (didodecanoyl, n-C12:0)  (cytosol)
   Genes: WP_012160172.1

10. Diacylglycerol kinase (n-C14:0)
   1,2-Diacyl-sn-glycerol (ditetradecanoyl, n-C14:0) + ATP => ADP + H+ + 1,2-ditetradecanoyl-sn-glycerol 3-phosphate  (cytosol)
   Genes: WP_012159042.1 or WP_012159107.1

11. CDP-diacylglycerol synthetase (n-C14:0), EC 2.7.7.41
   CTP + H+ + 1,2-ditetradecanoyl-sn-glycerol 3-phosphate => CDP-1,2-ditetradecanoylglycerol + Diphosphate  (cytosol)
   Genes: WP_012159373.1 or WP_083757141.1

12. Phosphatidylglycerol synthase (n-C14:0)
   CDP-1,2-ditetradecanoylglycerol + Glycerol 3-phosphate => CMP + H+ + Phosphatidylglycerophosphate (ditetradecanoyl, n-C14:0)  (cytosol)
   Genes: WP_012159396.1 or WP_012159884.1 or WP_041719421.1

13. Phosphatidylglycerol phosphate phosphatase (n-C14:0)
   H2O + Phosphatidylglycerophosphate (ditetradecanoyl, n-C14:0) => Phosphatidylglycerol (ditetradecanoyl, n-C14:0) + Phosphate  (cytosol)

14. Phosphatidylserine syntase (n-C14:0)
   CDP-1,2-ditetradecanoylglycerol + L-Serine => CMP + H+ + Phosphatidylserine (ditetradecanoyl, n-C14:0)  (cytosol)
   Genes: WP_012158593.1

15. Phosphatidylserine decarboxylase (n-C14:0)
   H+ + Phosphatidylserine (ditetradecanoyl, n-C14:0) => CO2 + Phosphatidylethanolamine (ditetradecanoyl, n-C14:0)  (cytosol)
   Genes: WP_012160172.1

16. Diacylglycerol kinase (n-C14:1)
   1,2-Diacyl-sn-glycerol (ditetradec-7-enoyl, n-C14:1) + ATP => ADP + H+ + 1,2-ditetradec-7-enoyl-sn-glycerol 3-phosphate  (cytosol)
   Genes: WP_012159042.1

17. CDP-diacylglycerol synthetase (n-C14:1), EC 2.7.7.41
   CTP + H+ + 1,2-ditetradec-7-enoyl-sn-glycerol 3-phosphate => CDP-1,2-ditetradec-7-enoylglycerol + Diphosphate  (cytosol)
   Genes: WP_012159373.1

18. Phosphatidylglycerol synthase (n-C14:1)
   CDP-1,2-ditetradec-7-enoylglycerol + Glycerol 3-phosphate => CMP + H+ + Phosphatidylglycerophosphate (ditetradec-7-enoyl, n-C14:1)  (cytosol)
   Genes: WP_012159884.1 or WP_041719421.1

19. Phosphatidylglycerol phosphate phosphatase (n-C14:1)
   H2O + Phosphatidylglycerophosphate (ditetradec-7-enoyl, n-C14:1) => Phosphatidylglycerol (ditetradec-7-enoyl, n-C14:1) + Phosphate  (cytosol)

20. Diacylglycerol kinase (n-C16:0), EC 2.7.1.107
   1,2-Diacyl-sn-glycerol (dihexadecanoyl, n-C16:0) + ATP => ADP + H+ + 1,2-dihexadecanoyl-sn-glycerol 3-phosphate  (cytosol)
   Genes: WP_012159042.1 or WP_012159107.1

21. CDP-diacylglycerol synthetase (n-C16:0), EC 2.7.7.41
   CTP + H+ + 1,2-dihexadecanoyl-sn-glycerol 3-phosphate => CDP-1,2-dihexadecanoylglycerol + Diphosphate  (cytosol)
   Genes: WP_012159373.1 or WP_083757141.1

22. Phosphatidylglycerol synthase (n-C16:0), EC 2.7.8.5
   CDP-1,2-dihexadecanoylglycerol + Glycerol 3-phosphate => CMP + H+ + Phosphatidylglycerophosphate (dihexadecanoyl, n-C16:0)  (cytosol)
   Genes: WP_012159396.1 or WP_012159884.1 or WP_041719421.1

23. Phosphatidylserine syntase (n-C16:0), EC 2.7.8.8
   CDP-1,2-dihexadecanoylglycerol + L-Serine => CMP + H+ + Phosphatidylserine (dihexadecanoyl, n-C16:0)  (cytosol)
   Genes: WP_012158593.1

24. Phosphatidylserine decarboxylase (n-C16:0), EC 4.1.1.65
   H+ + Phosphatidylserine (dihexadecanoyl, n-C16:0) => CO2 + Phosphatidylethanolamine (dihexadecanoyl, n-C16:0)  (cytosol)
   Genes: WP_012160172.1

25. Diacylglycerol kinase (n-C16:1)
   1,2-Diacyl-sn-glycerol (dihexadec-9-enoyl, n-C16:1) + ATP => ADP + H+ + 1,2-dihexadec-9-enoyl-sn-glycerol 3-phosphate  (cytosol)
   Genes: WP_012159042.1 or WP_012159107.1

26. CDP-diacylglycerol synthetase (n-C16:1), EC 2.7.7.41
   CTP + H+ + 1,2-dihexadec-9-enoyl-sn-glycerol 3-phosphate => CDP-1,2-dihexadec-9-enoylglycerol + Diphosphate  (cytosol)
   Genes: WP_012159373.1 or WP_083757141.1

27. Phosphatidylglycerol synthase (n-C16:1), EC 2.7.8.5
   CDP-1,2-dihexadec-9-enoylglycerol + Glycerol 3-phosphate => CMP + H+ + Phosphatidylglycerophosphate (dihexadec-9-enoyl, n-C16:1)  (cytosol)
   Genes: WP_012159396.1 or WP_012159884.1 or WP_041719421.1

28. Phosphatidylglycerol phosphate phosphatase (n-C16:1), EC 3.1.3.27
   H2O + Phosphatidylglycerophosphate (dihexadec-9-enoyl, n-C16:1) => Phosphatidylglycerol (dihexadec-9-enoyl, n-C16:1) + Phosphate  (cytosol)

29. Phosphatidylserine syntase (n-C16:1), EC 2.7.8.8
   CDP-1,2-dihexadec-9-enoylglycerol + L-Serine => CMP + H+ + Phosphatidylserine (dihexadec-9-enoyl, n-C16:1)  (cytosol)
   Genes: WP_012158593.1

30. Phosphatidylserine decarboxylase (n-C16:1), EC 4.1.1.65
   H+ + Phosphatidylserine (dihexadec-9-enoyl, n-C16:1) => CO2 + Phosphatidylethanolamine (dihexadec-9enoyl, n-C16:1)  (cytosol)
   Genes: WP_012160172.1

31. Diacylglycerol kinase (n-C18:0)
   1,2-Diacyl-sn-glycerol (dioctadecanoyl, n-C18:0) + ATP => ADP + H+ + 1,2-dioctadecanoyl-sn-glycerol 3-phosphate  (cytosol)
   Genes: WP_012159042.1 or WP_012159107.1

32. CDP-diacylglycerol synthetase (n-C18:0), EC 2.7.7.41
   CTP + H+ + 1,2-dioctadecanoyl-sn-glycerol 3-phosphate => CDP-1,2-dioctadecanoylglycerol + Diphosphate  (cytosol)
   Genes: WP_012159373.1 or WP_083757141.1

33. Phosphatidylglycerol synthase (n-C18:0), EC 2.7.8.5
   CDP-1,2-dioctadecanoylglycerol + Glycerol 3-phosphate => CMP + H+ + Phosphatidylglycerophosphate (dioctadecanoyl, n-C18:0)  (cytosol)
   Genes: WP_012159396.1 or WP_012159884.1 or WP_041719421.1

34. Phosphatidylglycerol phosphate phosphatase (n-C18:0), EC 3.1.3.27
   H2O + Phosphatidylglycerophosphate (dioctadecanoyl, n-C18:0) => Phosphatidylglycerol (dioctadecanoyl, n-C18:0) + Phosphate  (cytosol)

35. Phosphatidylserine syntase (n-C18:0), EC 2.7.8.8
   CDP-1,2-dioctadecanoylglycerol + L-Serine => CMP + H+ + Phosphatidylserine (dioctadecanoyl, n-C18:0)  (cytosol)
   Genes: WP_012158593.1

36. Phosphatidylserine decarboxylase (n-C18:0), EC 4.1.1.65
   H+ + Phosphatidylserine (dioctadecanoyl, n-C18:0) => CO2 + Phosphatidylethanolamine (dioctadecanoyl, n-C18:0)  (cytosol)
   Genes: WP_012160172.1

37. Diacylglycerol kinase (n-C18:1)
   1,2-Diacyl-sn-glycerol (dioctadec-11-enoyl, n-C18:1) + ATP => ADP + H+ + 1,2-dioctadec-11-enoyl-sn-glycerol 3-phosphate  (cytosol)
   Genes: WP_012159042.1 or WP_012159107.1

38. CDP-diacylglycerol synthetase (n-C18:1), EC 2.7.7.41
   CTP + H+ + 1,2-dioctadec-11-enoyl-sn-glycerol 3-phosphate => CDP-1,2-dioctadec-11-enoylglycerol + Diphosphate  (cytosol)
   Genes: WP_012159373.1 or WP_083757141.1

39. Phosphatidylglycerol synthase (n-C18:1), EC 2.7.8.5
   CDP-1,2-dioctadec-11-enoylglycerol + Glycerol 3-phosphate => CMP + H+ + Phosphatidylglycerophosphate (dioctadec-11-enoyl, n-C18:1)  (cytosol)
   Genes: WP_012159396.1 or WP_012159884.1 or WP_041719421.1

40. Phosphatidylglycerol phosphate phosphatase (n-C18:1), EC 3.1.3.27
   H2O + Phosphatidylglycerophosphate (dioctadec-11-enoyl, n-C18:1) => Phosphatidylglycerol (dioctadec-11-enoyl, n-C18:1) + Phosphate  (cytosol)

41. Phosphatidylserine syntase (n-C18:1), EC 2.7.8.8
   CDP-1,2-dioctadec-11-enoylglycerol + L-Serine => CMP + H+ + Phosphatidylserine (dioctadec-11-enoyl, n-C18:1)  (cytosol)
   Genes: WP_012158593.1

42. Phosphatidylserine decarboxylase (n-C18:1), EC 4.1.1.65
   H+ + Phosphatidylserine (dioctadec-11-enoyl, n-C18:1) => CO2 + Phosphatidylethanolamine (dioctadec-11-enoyl, n-C18:1)  (cytosol)
   Genes: WP_012160172.1

43. Lysophospholipase L2 (2-acylglycerophosphoethanolamine, n-C16:1)
   2-Acyl-sn-glycero-3-phosphoethanolamine (n-C16:1) + H2O => Sn-Glycero-3-phosphoethanolamine + H+ + Hexadecenoate (n-C16:1)  (cytosol)

44. Glycerophosphodiester phosphodiesterase (Glycerophosphoethanolamine), EC 3.1.4.46
   Sn-Glycero-3-phosphoethanolamine + H2O => Ethanolamine + Glycerol 3-phosphate + H+  (cytosol)

45. Glycerol-3-phosphate acyltransferase (C12:0), EC 2.3.1.15
   Dodecanoyl-ACP (n-C12:0ACP) + Glycerol 3-phosphate => 1-dodecanoyl-sn-glycerol 3-phosphate + Acyl carrier protein  (cytosol)
   Genes: WP_012159307.1

46. 1-tetradecanoyl-sn-glycerol 3-phosphate O-acyltransferase (n-C12:0), EC 2.3.1.51
   1-dodecanoyl-sn-glycerol 3-phosphate + Dodecanoyl-ACP (n-C12:0ACP) => Acyl carrier protein + 1,2-didodecanoyl-sn-glycerol 3-phosphate  (cytosol)

47. Glycerol-3-phosphate acyltransferase (C14:0), EC 2.3.1.15
   Glycerol 3-phosphate + Myristoyl-ACP (n-C14:0ACP) => 1-tetradecanoyl-sn-glycerol 3-phosphate + Acyl carrier protein  (cytosol)
   Genes: WP_012159307.1

48. 1-tetradecanoyl-sn-glycerol 3-phosphate O-acyltransferase (n-C14:0), EC 2.3.1.51
   1-tetradecanoyl-sn-glycerol 3-phosphate + Myristoyl-ACP (n-C14:0ACP) => Acyl carrier protein + 1,2-ditetradecanoyl-sn-glycerol 3-phosphate  (cytosol)

49. Glycerol-3-phosphate acyltransferase (C16:0), EC 2.3.1.15
   Glycerol 3-phosphate + Palmitoyl-ACP (n-C16:0ACP) => 1-hexadecanoyl-sn-glycerol 3-phosphate + Acyl carrier protein  (cytosol)
   Genes: WP_012159307.1

50. 1-hexadecanoyl-sn-glycerol 3-phosphate O-acyltransferase (n-C16:0), EC 2.3.1.51
   1-hexadecanoyl-sn-glycerol 3-phosphate + Palmitoyl-ACP (n-C16:0ACP) => Acyl carrier protein + 1,2-dihexadecanoyl-sn-glycerol 3-phosphate  (cytosol)
   Genes: WP_012159418.1

51. Glycerol-3-phosphate acyltransferase (C16:1), EC 2.3.1.15
   Glycerol 3-phosphate + Cis-hexadec-9-enoyl-[acyl-carrier protein] (n-C16:1) => 1-hexadec-9-enoyl-sn-glycerol 3-phosphate + Acyl carrier protein  (cytosol)
   Genes: WP_012159307.1

52. 1-hexadec-7-enoyl-sn-glycerol 3-phosphate O-acyltransferase (n-C16:1), EC 2.3.1.51
   1-hexadec-9-enoyl-sn-glycerol 3-phosphate + Cis-hexadec-9-enoyl-[acyl-carrier protein] (n-C16:1) => Acyl carrier protein + 1,2-dihexadec-9-enoyl-sn-glycerol 3-phosphate  (cytosol)
   Genes: WP_012159418.1

53. Glycerol-3-phosphate acyltransferase (C18:0), EC 2.3.1.15
   Glycerol 3-phosphate + Octadecanoyl-ACP (n-C18:0ACP) => 1-octadecanoyl-sn-glycerol 3-phosphate + Acyl carrier protein  (cytosol)
   Genes: WP_012159307.1

54. 1-octadecanoyl-sn-glycerol 3-phosphate O-acyltransferase (n-C18:0), EC 2.3.1.51
   1-octadecanoyl-sn-glycerol 3-phosphate + Octadecanoyl-ACP (n-C18:0ACP) => Acyl carrier protein + 1,2-dioctadecanoyl-sn-glycerol 3-phosphate  (cytosol)
   Genes: WP_012159418.1

55. Glycerol-3-phosphate acyltransferase (C18:1), EC 2.3.1.15
   Glycerol 3-phosphate + Cis-octadec-11-enoyl-[acyl-carrier protein] (n-C18:1) => 1-octadec-11-enoyl-sn-glycerol 3-phosphate + Acyl carrier protein  (cytosol)
   Genes: WP_012159307.1

56. 1-octadec-7-enoyl-sn-glycerol 3-phosphate O-acyltransferase (n-C18:1), EC 2.3.1.51
   1-octadec-11-enoyl-sn-glycerol 3-phosphate + Cis-octadec-11-enoyl-[acyl-carrier protein] (n-C18:1) => Acyl carrier protein + 1,2-dioctadec-11-enoyl-sn-glycerol 3-phosphate  (cytosol)
   Genes: WP_012159418.1

57. Glycerol-3-phosphate dehydrogenase (NAD), EC 1.1.1.94
   Glycerol 3-phosphate + NAD+ <=> Dihydroxyacetone phosphate + H+ + NADH  (cytosol)
   Genes: WP_012158995.1 or WP_012159257.1

58. Lysophospholipase L2 (2-acylglycerophosphoethanolamine, n-C18:0), EC 3.1.1.5
   2-Acyl-sn-glycero-3-phosphoethanolamine (n-C18:0) + H2O => Sn-Glycero-3-phosphoethanolamine + H+ + Octadecanoate (n-C18:0)  (cytosol)
   Genes: WP_012157968.1

59. Phosphatidylglycerol phosphate phosphatase (periplasm, n-C14:0), EC 3.1.3.27
   H2O + Phosphatidylglycerophosphate (didodecanoyl, n-C12:0) => Phosphatidylglycerol (didodecanoyl, n-C12:0) + Phosphate  (periplasm)

60. Cardiolipin synthase (periplasmic, n-C12:0)
   2 Phosphatidylglycerol (didodecanoyl, n-C12:0) <=> Cardiolipin (tetradodecanoyl, n-C12:0) + Glycerol  (periplasm)

61. Cardiolipin hydrolase (periplasm, n-C12:0)
   Cardiolipin (tetradodecanoyl, n-C12:0) + H2O => H+ + 1,2-didodecanoyl-sn-glycerol 3-phosphate + Phosphatidylglycerol (didodecanoyl, n-C12:0)  (periplasm)

62. Phosphatidate phosphatase (periplasmic, n-C12:0)
   H2O + 1,2-didodecanoyl-sn-glycerol 3-phosphate => 1,2-Diacyl-sn-glycerol (didodecanoyl, n-C12:0) + Phosphate  (periplasm)

63. Cardiolipin synthase (periplasmic, n-C14:0)
   2 Phosphatidylglycerol (ditetradecanoyl, n-C14:0) <=> Cardiolipin (tetratetradecanoyl, n-C14:0) + Glycerol  (periplasm)

64. Cardiolipin hydrolase (periplasm, n-C14:0)
   Cardiolipin (tetratetradecanoyl, n-C14:0) + H2O => H+ + 1,2-ditetradecanoyl-sn-glycerol 3-phosphate + Phosphatidylglycerol (ditetradecanoyl, n-C14:0)  (periplasm)

65. Phosphatidate phosphatase (periplasmic, n-C14:0)
   H2O + 1,2-ditetradecanoyl-sn-glycerol 3-phosphate => 1,2-Diacyl-sn-glycerol (ditetradecanoyl, n-C14:0) + Phosphate  (periplasm)

66. Cardiolipin synthase (periplasmic, n-C14:1)
   2 Phosphatidylglycerol (ditetradec-7-enoyl, n-C14:1) <=> Cardiolipin (tetratetradec-7-enoyl, n-C14:1) + Glycerol  (periplasm)

67. Cardiolipin hydrolase (periplasm, n-C14:1)
   Cardiolipin (tetratetradec-7-enoyl, n-C14:1) + H2O => H+ + 1,2-ditetradec-7-enoyl-sn-glycerol 3-phosphate + Phosphatidylglycerol (ditetradec-7-enoyl, n-C14:1)  (periplasm)

68. Phosphatidate phosphatase (periplasmic, n-C14:1)
   H2O + 1,2-ditetradec-7-enoyl-sn-glycerol 3-phosphate => 1,2-Diacyl-sn-glycerol (ditetradec-7-enoyl, n-C14:1) + Phosphate  (periplasm)

69. Cardiolipin synthase (periplasmic, n-C16:0)
   2 Phosphatidylglycerol (dihexadecanoyl, n-C16:0) <=> Cardiolipin (tetrahexadecanoyl, n-C16:0) + Glycerol  (periplasm)

70. Cardiolipin hydrolase (periplasm, n-C16:0)
   Cardiolipin (tetrahexadecanoyl, n-C16:0) + H2O => H+ + 1,2-dihexadecanoyl-sn-glycerol 3-phosphate + Phosphatidylglycerol (dihexadecanoyl, n-C16:0)  (periplasm)

71. Phosphatidate phosphatase (periplasmic, n-C16:0), EC 3.1.3.4
   H2O + 1,2-dihexadecanoyl-sn-glycerol 3-phosphate => 1,2-Diacyl-sn-glycerol (dihexadecanoyl, n-C16:0) + Phosphate  (periplasm)

72. Phospholipase A1 (phosphatidylglycerol, n-C16:0) (periplasm)
   H2O + Phosphatidylglycerol (dihexadecanoyl, n-C16:0) => 2-Acyl-sn-glycero-3-phosphoglycerol (n-C16:0) + H+ + Hexadecanoate (n-C16:0)  (periplasm)

73. Cardiolipin synthase (periplasmic, n-C16:1)
   2 Phosphatidylglycerol (dihexadec-9-enoyl, n-C16:1) <=> Cardiolipin (tetrahexadec-9-enoyl, n-C16:1) + Glycerol  (periplasm)

74. Cardiolipin hydrolase (periplasm, n-C16:1)
   Cardiolipin (tetrahexadec-9-enoyl, n-C16:1) + H2O => H+ + 1,2-dihexadec-9-enoyl-sn-glycerol 3-phosphate + Phosphatidylglycerol (dihexadec-9-enoyl, n-C16:1)  (periplasm)

75. Phosphatidate phosphatase (periplasmic, n-C16:1)
   H2O + 1,2-dihexadec-9-enoyl-sn-glycerol 3-phosphate => 1,2-Diacyl-sn-glycerol (dihexadec-9-enoyl, n-C16:1) + Phosphate  (periplasm)

76. Cardiolipin synthase (periplasmic, n-C18:0)
   2 Phosphatidylglycerol (dioctadecanoyl, n-C18:0) <=> Cardiolipin (tetraoctadecanoyl, n-C18:0) + Glycerol  (periplasm)

77. Cardiolipin hydrolase (periplasm, n-C18:0)
   Cardiolipin (tetraoctadecanoyl, n-C18:0) + H2O => H+ + 1,2-dioctadecanoyl-sn-glycerol 3-phosphate + Phosphatidylglycerol (dioctadecanoyl, n-C18:0)  (periplasm)

78. Phosphatidate phosphatase (periplasmic, n-C18:0)
   H2O + 1,2-dioctadecanoyl-sn-glycerol 3-phosphate => 1,2-Diacyl-sn-glycerol (dioctadecanoyl, n-C18:0) + Phosphate  (periplasm)

79. Cardiolipin synthase (periplasmic, n-C18:1)
   2 Phosphatidylglycerol (dioctadec-11-enoyl, n-C18:1) <=> Cardiolipin (tetraoctadec-11-enoyl, n-C18:1) + Glycerol  (periplasm)

80. Cardiolipin hydrolase (periplasm, n-C18:1)
   Cardiolipin (tetraoctadec-11-enoyl, n-C18:1) + H2O => H+ + 1,2-dioctadec-11-enoyl-sn-glycerol 3-phosphate + Phosphatidylglycerol (dioctadec-11-enoyl, n-C18:1)  (periplasm)

81. Phosphatidate phosphatase (periplasmic, n-C18:1)
   H2O + 1,2-dioctadec-11-enoyl-sn-glycerol 3-phosphate => 1,2-Diacyl-sn-glycerol (dioctadec-11-enoyl, n-C18:1) + Phosphate  (periplasm)

82. Phosphatidylglycerol phosphate phosphatase (periplasm, n-C14:0)
   H2O + Phosphatidylglycerophosphate (ditetradecanoyl, n-C14:0) => Phosphatidylglycerol (ditetradecanoyl, n-C14:0) + Phosphate  (periplasm)

83. Phosphatidylglycerol phosphate phosphatase (periplasm, n-C14:1)
   H2O + Phosphatidylglycerophosphate (ditetradec-7-enoyl, n-C14:1) => Phosphatidylglycerol (ditetradec-7-enoyl, n-C14:1) + Phosphate  (periplasm)

84. Phosphatidylglycerol phosphate phosphatase (periplasm, n-C16:0), EC 3.1.3.27
   H2O + Phosphatidylglycerophosphate (dihexadecanoyl, n-C16:0) => Phosphatidylglycerol (dihexadecanoyl, n-C16:0) + Phosphate  (periplasm)

85. Phosphatidylglycerol phosphate phosphatase (periplasm, n-C16:1), EC 3.1.3.27
   H2O + Phosphatidylglycerophosphate (dihexadec-9-enoyl, n-C16:1) => Phosphatidylglycerol (dihexadec-9-enoyl, n-C16:1) + Phosphate  (periplasm)

86. Phosphatidylglycerol phosphate phosphatase (periplasm, n-C18:0), EC 3.1.3.27
   H2O + Phosphatidylglycerophosphate (dioctadecanoyl, n-C18:0) => Phosphatidylglycerol (dioctadecanoyl, n-C18:0) + Phosphate  (periplasm)

87. Phosphatidylglycerol phosphate phosphatase (periplasm, n-C18:1), EC 3.1.3.27
   H2O + Phosphatidylglycerophosphate (dioctadec-11-enoyl, n-C18:1) => Phosphatidylglycerol (dioctadec-11-enoyl, n-C18:1) + Phosphate  (periplasm)

88. Phospholipase A1 (phosphatidylethanolamine, n-C14:1) (periplasm)
   H2O + Phosphatidylethanolamine (ditetradec-7-enoyl, n-C14:1) => 2-Acyl-sn-glycero-3-phosphoethanolamine (n-C14:1) + H+ + Tetradecenoate (n-C14:1)  (periplasm)

89. Phospholipase A1 (phosphatidylethanolamine, n-C16:1) (periplasm)
   H2O + Phosphatidylethanolamine (dihexadec-9enoyl, n-C16:1) => 2-Acyl-sn-glycero-3-phosphoethanolamine (n-C16:1) + H+ + Hexadecenoate (n-C16:1)  (periplasm)

90. Phospholipase A1 (phosphatidylethanolamine, n-C18:0) (periplasm), EC 3.1.1.32
   H2O + Phosphatidylethanolamine (dioctadecanoyl, n-C18:0) => 2-Acyl-sn-glycero-3-phosphoethanolamine (n-C18:0) + H+ + Octadecanoate (n-C18:0)  (periplasm)

91. Phospholipase A2 (phosphatidylethanolamine, n-C12:0) (periplasm)
   H2O + Phosphatidylethanolamine (didodecanoyl, n-C12:0) => 1-Acyl-sn-glycero-3-phosphoethanolamine (n-C12:0) + Dodecanoate (n-C12:0) + H+  (periplasm)

92. Lysophospholipase L1 (2-acylglycerophosphoethanolamine, n-C12:0) (periplasm)
   1-Acyl-sn-glycero-3-phosphoethanolamine (n-C12:0) + H2O => Dodecanoate (n-C12:0) + Sn-Glycero-3-phosphoethanolamine + H+  (periplasm)

93. Phospholipase A2 (phosphatidylethanolamine, n-C14:0) (periplasm)
   H2O + Phosphatidylethanolamine (ditetradecanoyl, n-C14:0) => 1-Acyl-sn-glycero-3-phosphoethanolamine (n-C14:0) + H+ + Tetradecanoate (n-C14:0)  (periplasm)

94. Lysophospholipase L1 (2-acylglycerophosphoethanolamine, n-C14:0) (periplasm)
   1-Acyl-sn-glycero-3-phosphoethanolamine (n-C14:0) + H2O => Sn-Glycero-3-phosphoethanolamine + H+ + Tetradecanoate (n-C14:0)  (periplasm)

95. Phospholipase A2 (phosphatidylethanolamine, n-C16:0) (periplasm)
   H2O + Phosphatidylethanolamine (dihexadecanoyl, n-C16:0) => 1-Acyl-sn-glycero-3-phosphoethanolamine (n-C16:0) + H+ + Hexadecanoate (n-C16:0)  (periplasm)

96. Lysophospholipase L1 (2-acylglycerophosphoethanolamine, n-C16:0) (periplasm)
   1-Acyl-sn-glycero-3-phosphoethanolamine (n-C16:0) + H2O => Sn-Glycero-3-phosphoethanolamine + H+ + Hexadecanoate (n-C16:0)  (periplasm)

97. Phospholipase A2 (phosphatidylethanolamine, n-C18:1) (periplasm)
   H2O + Phosphatidylethanolamine (dioctadec-11-enoyl, n-C18:1) => 1-Acyl-sn-glycero-3-phosphoethanolamine (n-C18:1) + H+ + Octadecenoate (n-C18:1)  (periplasm)

98. Lysophospholipase L1 (2-acylglycerophosphoethanolamine, n-C18:1) (periplasm)
   1-Acyl-sn-glycero-3-phosphoethanolamine (n-C18:1) + H2O => Sn-Glycero-3-phosphoethanolamine + H+ + Octadecenoate (n-C18:1)  (periplasm)

Genes: WP_012159418.1, WP_012160146.1, WP_012159042.1, WP_012159107.1, WP_012159373.1, WP_083757141.1, WP_012159307.1, WP_012158995.1, WP_012159257.1, WP_012157968.1, WP_012159396.1, WP_012159884.1, WP_041719421.1, WP_012160172.1, WP_012158593.1

Subsystem: Glycerophospholipid metabolism